MapMan bin: RNA biosynthesis > RNA polymerase II-dependent transcription > transcription elongation > ELONGATOR transcription elongation complex > component ELP6
Species: Fragaria vesca
Database: MapMan bin assignment (PLAZA 5.0)
Identifier: 15.3.5.2.6
Parent bin: RNA biosynthesis > RNA polymerase II-dependent transcription > transcription elongation > ELONGATOR transcription elongation complex

Genes assigned to this bin (1):
- FvH4_7g20560
